Organism: Prunus persica
Source: PlantRegMap
Method: promoter motif matches that lie in conserved elements or pass the FunTFBS conservation filter

Targets with a functional binding site (FunTFBS) (194):
Prupe.1G309800, Prupe.3G262600, Prupe.1G407600, Prupe.1G460200, Prupe.4G064700, Prupe.3G159200, Prupe.5G152500, Prupe.1G535100, Prupe.3G304300, Prupe.3G065900, Prupe.3G126100, Prupe.5G198000, Prupe.4G006800, Prupe.8G240100, Prupe.5G185800, Prupe.6G268500, Prupe.6G027200, Prupe.2G140400, Prupe.1G137600, Prupe.6G237600, Prupe.8G156000, Prupe.6G209500, Prupe.5G075800, Prupe.4G058600, Prupe.1G434400,
Prupe.7G140600, Prupe.1G026000, Prupe.2G228800, Prupe.1G475600, Prupe.1G293200, Prupe.6G208500, Prupe.6G130700, Prupe.6G192500, Prupe.1G475900, Prupe.5G014500, Prupe.8G224900, Prupe.4G137900, Prupe.6G285800, Prupe.1G015900, Prupe.5G007400, Prupe.6G247100, Prupe.3G119500, Prupe.2G257500, Prupe.2G027000, Prupe.4G143100, Prupe.1G536000, Prupe.6G361300, Prupe.1G262800, Prupe.1G017200, Prupe.1G575700,
Prupe.1G135500, Prupe.4G190800, Prupe.7G109700, Prupe.3G223400, Prupe.2G039000, Prupe.7G268300, Prupe.4G262600, Prupe.1G575600, Prupe.3G238300, Prupe.7G164800, Prupe.5G172300, Prupe.6G242600, Prupe.1G251000, Prupe.1G261500, Prupe.2G222100, Prupe.1G417900, Prupe.2G081900, Prupe.4G263300, Prupe.4G250300, Prupe.2G168900, Prupe.1G189500, Prupe.1G434300, Prupe.1G216500, Prupe.2G083200, Prupe.8G001000,
Prupe.2G299400, Prupe.1G328100, Prupe.7G223200, Prupe.3G005400, Prupe.8G206800, Prupe.6G071800, Prupe.4G108100, Prupe.5G183300, Prupe.3G041900, Prupe.5G050300, Prupe.4G108000, Prupe.5G209900, Prupe.1G442600, Prupe.3G276300, Prupe.6G087200, Prupe.1G370800, Prupe.8G249100, Prupe.3G283100, Prupe.7G039400, Prupe.6G194700, Prupe.1G050700, Prupe.1G268600, Prupe.5G179800, Prupe.7G245600, Prupe.1G535000,
Prupe.3G310000, Prupe.1G429400, Prupe.4G016600, Prupe.4G107700, Prupe.7G100100, Prupe.2G206100, Prupe.1G312500, Prupe.6G094600, Prupe.3G313500, Prupe.3G081200, Prupe.1G505400, Prupe.1G423900, Prupe.1G381700, Prupe.6G238100, Prupe.8G088500, Prupe.2G282500, Prupe.2G072000, Prupe.3G275400, Prupe.8G240600, Prupe.7G068000, Prupe.1G340700, Prupe.3G257000, Prupe.5G198600, Prupe.3G002300, Prupe.8G004000,
Prupe.3G048900, Prupe.6G067200, Prupe.8G241900, Prupe.4G279300, Prupe.1G572500, Prupe.7G003400, Prupe.4G282400, Prupe.8G119100, Prupe.2G218200, Prupe.3G002700, Prupe.2G199900, Prupe.1G242700, Prupe.6G245900, Prupe.1G462900, Prupe.1G070500, Prupe.6G270900, Prupe.1G488400, Prupe.6G250900, Prupe.8G088600, Prupe.7G242900, Prupe.7G154200, Prupe.8G263500, Prupe.4G093200, Prupe.3G114500, Prupe.4G065900,
Prupe.7G019600, Prupe.4G246000, Prupe.6G357800, Prupe.4G115300, Prupe.1G522800, Prupe.2G292100, Prupe.4G280900, Prupe.2G324500, Prupe.6G113000, Prupe.2G254100, Prupe.1G264200, Prupe.1G292200, Prupe.3G134600, Prupe.1G340300, Prupe.6G086100, Prupe.3G284000, Prupe.7G255500, Prupe.2G270600, Prupe.4G190700, Prupe.6G363000, Prupe.8G043000, Prupe.4G211600, Prupe.7G145400, Prupe.7G222100, Prupe.8G232500,
Prupe.1G085500, Prupe.8G122300, Prupe.8G004100, Prupe.5G090100, Prupe.7G100200, Prupe.2G152600, Prupe.1G195700, Prupe.8G057900, Prupe.4G197600, Prupe.8G258500, Prupe.6G077000, Prupe.1G362500, Prupe.3G036000, Prupe.7G180600, Prupe.3G279600, Prupe.3G277100, Prupe.8G018000, Prupe.7G140500, Prupe.1G192700

Targets with a motif in a conserved element (415):
Prupe.1G018400, Prupe.1G018500, Prupe.1G027600, Prupe.1G035200, Prupe.1G062300, Prupe.1G076600, Prupe.1G078100, Prupe.1G082800, Prupe.1G089500, Prupe.1G101900, Prupe.1G103700, Prupe.1G108500, Prupe.1G117900, Prupe.1G144200, Prupe.1G147900, Prupe.1G148000, Prupe.1G151100, Prupe.1G151200, Prupe.1G169200, Prupe.1G178100, Prupe.1G185400, Prupe.1G191900, Prupe.1G193000, Prupe.1G210500, Prupe.1G212300,
Prupe.1G222300, Prupe.1G223600, Prupe.1G237800, Prupe.1G238900, Prupe.1G240100, Prupe.1G242200, Prupe.1G246800, Prupe.1G258800, Prupe.1G259000, Prupe.1G263000, Prupe.1G265800, Prupe.1G267100, Prupe.1G274300, Prupe.1G297200, Prupe.1G300700, Prupe.1G303100, Prupe.1G310500, Prupe.1G318300, Prupe.1G320900, Prupe.1G342400, Prupe.1G344700, Prupe.1G350800, Prupe.1G351000, Prupe.1G359100, Prupe.1G363500,
Prupe.1G366500, Prupe.1G366600, Prupe.1G377000, Prupe.1G378600, Prupe.1G381800, Prupe.1G390200, Prupe.1G398300, Prupe.1G418800, Prupe.1G421500, Prupe.1G421700, Prupe.1G450100, Prupe.1G457200, Prupe.1G468500, Prupe.1G479100, Prupe.1G479200, Prupe.1G482400, Prupe.1G506200, Prupe.1G511300, Prupe.1G542600, Prupe.1G548500, Prupe.1G577600, Prupe.1G582400, Prupe.1G586600, Prupe.2G003200, Prupe.2G073100,
Prupe.2G080600, Prupe.2G093800, Prupe.2G099500, Prupe.2G109400, Prupe.2G113300, Prupe.2G115400, Prupe.2G118100, Prupe.2G121200, Prupe.2G136600, Prupe.2G154500, Prupe.2G196100, Prupe.2G203200, Prupe.2G209000, Prupe.2G214000, Prupe.2G235500, Prupe.2G244700, Prupe.2G250200, Prupe.2G255800, Prupe.2G256500, Prupe.2G260900, Prupe.2G261900, Prupe.2G269200, Prupe.2G283300, Prupe.2G300800, Prupe.2G306600,
Prupe.2G307900, Prupe.2G308000, Prupe.2G311600, Prupe.2G315000, Prupe.2G323000, Prupe.2G326300, Prupe.2G327200, Prupe.3G003900, Prupe.3G010800, Prupe.3G017700, Prupe.3G021700, Prupe.3G038600, Prupe.3G042400, Prupe.3G071200, Prupe.3G076100, Prupe.3G083700, Prupe.3G084000, Prupe.3G091000, Prupe.3G093100, Prupe.3G096000, Prupe.3G096700, Prupe.3G097400, Prupe.3G101600, Prupe.3G114400, Prupe.3G122300,
Prupe.3G126000, Prupe.3G126200, Prupe.3G126400, Prupe.3G126800, Prupe.3G132900, Prupe.3G133200, Prupe.3G140900, Prupe.3G144600, Prupe.3G145700, Prupe.3G146900, Prupe.3G150100, Prupe.3G155600, Prupe.3G166000, Prupe.3G172900, Prupe.3G186300, Prupe.3G198800, Prupe.3G215000, Prupe.3G235900, Prupe.3G247400, Prupe.3G248800, Prupe.3G250200, Prupe.3G253100, Prupe.3G254200, Prupe.3G260600, Prupe.3G265200,
Prupe.3G265600, Prupe.3G278200, Prupe.3G286100, Prupe.3G293900, Prupe.3G294000, Prupe.3G294600, Prupe.3G309300, Prupe.3G313900, Prupe.3G314800, Prupe.3G315000, Prupe.4G000500, Prupe.4G001300, Prupe.4G006700, Prupe.4G011000, Prupe.4G017800, Prupe.4G019700, Prupe.4G023000, Prupe.4G023500, Prupe.4G024500, Prupe.4G029600, Prupe.4G038700, Prupe.4G043400, Prupe.4G047100, Prupe.4G048700, Prupe.4G051800,
Prupe.4G052700, Prupe.4G053400, Prupe.4G054700, Prupe.4G055100, Prupe.4G058300, Prupe.4G058700, Prupe.4G065600, Prupe.4G068500, Prupe.4G071900, Prupe.4G076300, Prupe.4G085800, Prupe.4G089400, Prupe.4G089600, Prupe.4G090900, Prupe.4G100300, Prupe.4G100400, Prupe.4G101500, Prupe.4G102900, Prupe.4G110300, Prupe.4G114100, Prupe.4G119300, Prupe.4G132800, Prupe.4G146900, Prupe.4G147300, Prupe.4G147900,
Prupe.4G155400, Prupe.4G160100, Prupe.4G164900, Prupe.4G171400, Prupe.4G174400, Prupe.4G177400, Prupe.4G177600, Prupe.4G191000, Prupe.4G195800, Prupe.4G199800, Prupe.4G202200, Prupe.4G207900, Prupe.4G215800, Prupe.4G217600, Prupe.4G220500, Prupe.4G221000, Prupe.4G244800, Prupe.4G270300, Prupe.4G271000, Prupe.4G285400, Prupe.5G000300, Prupe.5G009100, Prupe.5G021200, Prupe.5G034300, Prupe.5G036800,
Prupe.5G050600, Prupe.5G083100, Prupe.5G084900, Prupe.5G090800, Prupe.5G107200, Prupe.5G115900, Prupe.5G117500, Prupe.5G118100, Prupe.5G121700, Prupe.5G124300, Prupe.5G124600, Prupe.5G132700, Prupe.5G135300, Prupe.5G139800, Prupe.5G143100, Prupe.5G143700, Prupe.5G151700, Prupe.5G151800, Prupe.5G162100, Prupe.5G166200, Prupe.5G170500, Prupe.5G185700, Prupe.5G187000, Prupe.5G187200, Prupe.5G187300,
Prupe.5G190100, Prupe.5G191200, Prupe.5G192300, Prupe.5G197500, Prupe.5G204700, Prupe.5G207400, Prupe.5G210200, Prupe.5G210500, Prupe.5G212200, Prupe.5G212600, Prupe.5G215500, Prupe.5G216200, Prupe.5G223100, Prupe.5G225800, Prupe.5G233800, Prupe.5G238100, Prupe.5G239600, Prupe.5G243300, Prupe.5G244900, Prupe.6G000100, Prupe.6G001300, Prupe.6G003000, Prupe.6G014600, Prupe.6G023500, Prupe.6G029700,
Prupe.6G034000, Prupe.6G037000, Prupe.6G048900, Prupe.6G050500, Prupe.6G051600, Prupe.6G057400, Prupe.6G061700, Prupe.6G071900, Prupe.6G082200, Prupe.6G092600, Prupe.6G101800, Prupe.6G104300, Prupe.6G111400, Prupe.6G116300, Prupe.6G120900, Prupe.6G129400, Prupe.6G141700, Prupe.6G142200, Prupe.6G148600, Prupe.6G152200, Prupe.6G152800, Prupe.6G161200, Prupe.6G171900, Prupe.6G213200, Prupe.6G217300,
Prupe.6G220900, Prupe.6G222200, Prupe.6G226500, Prupe.6G227600, Prupe.6G232100, Prupe.6G232600, Prupe.6G234700, Prupe.6G235900, Prupe.6G243200, Prupe.6G245100, Prupe.6G245200, Prupe.6G260300, Prupe.6G263900, Prupe.6G268300, Prupe.6G268600, Prupe.6G268700, Prupe.6G274600, Prupe.6G276700, Prupe.6G277500, Prupe.6G300200, Prupe.6G300300, Prupe.6G302900, Prupe.6G312600, Prupe.6G320900, Prupe.6G322000,
Prupe.6G326600, Prupe.6G331100, Prupe.6G339800, Prupe.6G341300, Prupe.6G350300, Prupe.6G354700, Prupe.6G355300, Prupe.6G356600, Prupe.6G357500, Prupe.6G357600, Prupe.6G358500, Prupe.6G362000, Prupe.6G365300, Prupe.7G006000, Prupe.7G007900, Prupe.7G010700, Prupe.7G013800, Prupe.7G020800, Prupe.7G023800, Prupe.7G039300, Prupe.7G044100, Prupe.7G046700, Prupe.7G054500, Prupe.7G068100, Prupe.7G069800,
Prupe.7G082400, Prupe.7G085600, Prupe.7G097300, Prupe.7G104500, Prupe.7G111000, Prupe.7G121700, Prupe.7G133200, Prupe.7G137700, Prupe.7G145200, Prupe.7G145300, Prupe.7G154700, Prupe.7G154800, Prupe.7G155400, Prupe.7G168500, Prupe.7G173100, Prupe.7G179600, Prupe.7G191500, Prupe.7G204600, Prupe.7G208500, Prupe.7G208900, Prupe.7G209000, Prupe.7G219600, Prupe.7G222200, Prupe.7G222500, Prupe.7G222600,
Prupe.7G226700, Prupe.7G241200, Prupe.7G246800, Prupe.7G247900, Prupe.7G248400, Prupe.7G251600, Prupe.7G252100, Prupe.7G257400, Prupe.7G262200, Prupe.7G262600, Prupe.7G267500, Prupe.7G269900, Prupe.7G270100, Prupe.7G270700, Prupe.8G002500, Prupe.8G007100, Prupe.8G056300, Prupe.8G066900, Prupe.8G085500, Prupe.8G089700, Prupe.8G095700, Prupe.8G137000, Prupe.8G178300, Prupe.8G179900, Prupe.8G191500,
Prupe.8G202100, Prupe.8G204100, Prupe.8G207600, Prupe.8G216500, Prupe.8G218600, Prupe.8G218700, Prupe.8G227900, Prupe.8G231300, Prupe.8G250500, Prupe.8G261600, Prupe.8G261700, Prupe.8G266900, Prupe.8G267200, Prupe.8G268800, Prupe.8G270700

Regulon: Prupe.5G167800 targets
